Chemokine signaling pathway - Ursus arctos (brown bear)
KEGG pathway uah04062
Organism: Ursus arctos (brown bear) (Eukaryotes > Animals > Mammals > Carnivora)
Genes are placed on KEGG's reference pathway by orthology. The organism may not use every step.
Class: Organismal Systems > Immune system

Inflammatory immune response requires the recruitment of leukocytes to the site of inflammation upon foreign insult. Chemokines are small chemoattractant peptides that provide directional cues for the cell trafficking and thus are vital for protective host response. In addition, chemokines regulate plethora of biological processes of hematopoietic cells to lead cellular activation, differentiation and survival. The chemokine signal is transduced by chemokine receptors (G-protein coupled receptors) expressed on the immune cells. After receptor activation, the alpha- and beta-gamma-subunits of G protein dissociate to activate diverse downstream pathways resulting in cellular polarization and actin reorganization. Various members of small GTPases are involved in this process. Induction of nitric oxide and production of reactive oxygen species are as well regulated by chemokine signal via calcium mobilization and diacylglycerol production.

## Interactions and regulation (reference wiring, genes placed by orthology)
- Key: -> activation, -| inhibition, => induced expression, =| repressed expression, --- binding, -+- dissociation, ..> indirect effect, -/- lost interaction, ... state change.
- CXCL6 group (CXCL6, CXCL8, CXCL9, CXCL10, CXCL11, CXCL12, CXCL13, CXCL16, PF4V1, CXCL14, XCL2, CX3CL1, CCL1, CCL5, CCL8, CCL16, CCL17, CCL19, CCL20, CCL21, CCL22, CCL24, CCL25, CCL26, CCL27, CCL28, 113249941 [CXCL1_2_3], 113249943 [CXCL1_2_3], 113263276 [CXCL1_2_3], 113263277 [CXCL1_2_3], 125280957 [CXCL1_2_3], 113268978 [CCL2], 113268946 [CCL3], 113268947 [CCL3], 113268948 [CCL3], 113268949 [CCL4], 113268976 [CCL7], 113268977 [CCL13], 113268942 [CCL14], 113268943 [CCL15_23], 113260502 [CCL27]) -> CXCR2 group (CXCR2, CXCR1, CXCR3, CXCR4, CXCR5, CXCR6, XCR1, CX3CR1, CCR8, CCR6, CCR9, CCR4, CCR7, CCR2, CCR10, 113256790 [CCR5], 113256785 [CCR1], 113256787 [CCR3]) (binding/association)
- CXCR2 group -> JAK2/JAK3; GNAI3/GNAI2/GNAI1
- CXCR2 group is linked to GNAQ (relation type not given)
- JAK2/JAK3 -> STAT1 group (STAT1, STAT2, STAT3, 113265424 [STAT5B]) (phosphorylation)
- GNAI3/GNAI2/GNAI1 -| ADCY1 group (ADCY1, ADCY2, ADCY3, ADCY4, ADCY5, ADCY6, ADCY7, ADCY8, ADCY9)
- GNAI3/GNAI2/GNAI1 -> LYN group (LYN, HCK, FGR, SRC)
- GNAI3/GNAI2/GNAI1 -+- GNB1 group (GNB1, GNB2, GNB3, GNB4, GNB5, GNG2, GNG3, GNG4, GNG5, GNG7, GNG8, GNG10, GNG14, GNG12, GNG13, GNGT1, GNGT2, 123000897 [GNG10], 130543375 [GNG10], 113260097 [GNG11])
- ADCY1 group -> PRKACA/PRKACB via 3',5'-Cyclic AMP
- GNB1 group -> PREX1; PIK3CB group (PIK3CB, PIK3CA, PIK3CD, PIK3R3, PIK3R1, PIK3R2); PLCB2 group (PLCB2, PLCB3, PLCB1, PLCB4, PLCG1, PLCG2)
- PIK3CB group -> HRAS group (HRAS, KRAS, NRAS, 113257418 [HRAS]); PRKCZ (indirect effect)
- PIK3CB group -> AKT2/AKT3/AKT1; PREX1 via Phosphatidylinositol-3,4,5-trisphosphate
- PIK3CB group -> ITK
- PIK3CB group -> PTK2 (phosphorylation)
- PRKCZ -> MAPK1/MAPK3
- HRAS group -> RAF1/BRAF
- RAF1/BRAF -> MAP2K1 (phosphorylation)
- MAP2K1 -> MAPK1/MAPK3 (phosphorylation)
- PREX1 -> RAC1/RAC2/RAC3
- RAC1/RAC2/RAC3 -> PAK1 (indirect effect)
- AKT2/AKT3/AKT1 ..> CHUK/IKBKB/IKBKG (phosphorylation)
- AKT2/AKT3/AKT1 -| GSK3A/GSK3B; FOXO3 (phosphorylation)
- CHUK/IKBKB/IKBKG phosphorylates NFKBIA/NFKBIB
- NFKBIA/NFKBIB -+- NFKB1/RELA
- ITK -> VAV1/VAV3/VAV2
- VAV1/VAV3/VAV2 -> RAC1/RAC2/RAC3; RHOA
- VAV1/VAV3/VAV2 -> CDC42/113265668 [CDC42] (indirect effect)
- CDC42/113265668 [CDC42] -> PAK1; WAS; the complex of PARD3 + PRKCZ
- RHOA -> ROCK1/ROCK2
- PTK2 -> PXN (phosphorylation)
- PTK2 --- BCAR1
- BCAR1 --- CRKL/CRK
- PLCB2 group -> D-myo-Inositol 1,4,5-trisphosphate
- PLCB2 group -> PRKCB/PRKCD via Diacylglycerol
- PRKCB/PRKCD -> NCF1; PTK2B (indirect effect)
- PTK2B -> the complex of PTK2 + CRKL/CRK + BCAR1 + PXN
- LYN group -> SHC1 group (SHC1, SHC2, SHC3, SHC4); ITK
- LYN group -> PIK3CB group; the complex of DOCK2 + ELMO1; PTK2B; PTK2 (phosphorylation)
- LYN group is linked to PIK3CG/PIK3R6/PIK3R5 (relation type not given)
- SHC1 group --- GRB2
- GRB2 --- SOS1/SOS2
- SOS1/SOS2 -> HRAS group (indirect effect)
- PIK3CG/PIK3R6/PIK3R5 is linked to Phosphatidylinositol-3,4,5-trisphosphate (relation type not given)
- PIK3CG/PIK3R6/PIK3R5 is linked to ITK, PTK2, HRAS group and PRKCZ (relation type not given)
- the complex of DOCK2 + ELMO1 -> RAC1/RAC2/RAC3
- PTK2B --- PXN; CRKL/CRK
- GNAQ is linked to PLCB2 group (relation type not given)
- GRK1 group (GRK1, GRK7, GRK2, GRK3, GRK4, GRK5, GRK6) phosphorylates CXCR2 group
- ARRB1/ARRB2 --- CXCR2 group
- Diacylglycerol -> RASGRP2 (indirect effect)
- RASGRP2 -> RAP1A/RAP1B/123000663 [RAP1B]
- RAP1A/RAP1B/123000663 [RAP1B] -> CDC42/113265668 [CDC42] (indirect effect)
- Calcium cation -> RASGRP2 (indirect effect)
- Calcium cation -> PRKCB/PRKCD

## Genes
- GRK1 (113247551): rhodopsin kinase GRK1 [K00909; EC 2.7.11.14]
- GRK7 (113254011): rhodopsin kinase GRK7 [K00909; EC 2.7.11.14]
- GRK2 (113244040): beta-adrenergic receptor kinase 1 isoform X1 [K00910; EC 2.7.11.15]
- GRK3 (113244983): beta-adrenergic receptor kinase 2 isoform X2 [K00910; EC 2.7.11.15]
- PIK3CB (113253989): phosphatidylinositol 4,5-bisphosphate 3-kinase catalytic subunit beta isoform isoform X1 [K00922; EC 2.7.1.153]
- PIK3CA (113254799): phosphatidylinositol 4,5-bisphosphate 3-kinase catalytic subunit alpha isoform [K00922; EC 2.7.1.153]
- PIK3CD (113270537): phosphatidylinositol 4,5-bisphosphate 3-kinase catalytic subunit delta isoform isoform X1 [K00922; EC 2.7.1.153]
- PLCG1 (113258609): 1-phosphatidylinositol 4,5-bisphosphate phosphodiesterase gamma-1 isoform X1 [K01116; EC 3.1.4.11]
- BAD (113244178): bcl2-associated agonist of cell death [K02158]
- NFKB1 (113263101): nuclear factor NF-kappa-B p105 subunit isoform X3 [K02580]
- NFKBIB (113243600): NF-kappa-B inhibitor beta isoform X1 [K02581]
- PIK3R3 (113254730): phosphatidylinositol 3-kinase regulatory subunit gamma isoform X2 [K02649]
- PIK3R1 (113255266): phosphatidylinositol 3-kinase regulatory subunit alpha isoform X1 [K02649]
- PIK3R2 (113256705): phosphatidylinositol 3-kinase regulatory subunit beta [K02649]
- 113257418: GTPase HRas-like [K02833]
- HRAS (125282300): GTPase HRas isoform X1 [K02833]
- GSK3B (113251972): glycogen synthase kinase-3 beta isoform X1 [K03083; EC 2.7.11.26]
- SOS1 (113241630): LOW QUALITY PROTEIN: son of sevenless homolog 1 [K03099]
- SOS2 (113266205): son of sevenless homolog 2 isoform X1 [K03099]
- CXCR1 (113250470): C-X-C chemokine receptor type 1 [K04175]
- 113256785: C-C chemokine receptor type 1-like isoform X1 [K04176]
- CCR2 (113256789): C-C chemokine receptor type 2 [K04177]
- 113256787: C-C chemokine receptor type 3 isoform X1 [K04178]
- CCR4 (113253758): C-C chemokine receptor type 4 [K04179]
- 113256790: C-C chemokine receptor type 5 [K04180]
- CCR6 (113259652): C-C chemokine receptor type 6 [K04181]
- CCR7 (113265484): C-C chemokine receptor type 7 isoform X1 [K04182]
- CCR7 (123001815): C-C chemokine receptor type 7 [K04182]
- CCR8 (113253654): C-C chemokine receptor type 8 [K04183]
- CCR9 (113256783): C-C chemokine receptor type 9 [K04184]
- CCR10 (113265679): C-C chemokine receptor type 10 [K04185]
- CXCR3 (113245589): C-X-C chemokine receptor type 3 [K04188]
- CXCR4 (113263416): C-X-C chemokine receptor type 4 [K04189]
- CXCR5 (113259984): C-X-C chemokine receptor type 5 [K04190]
- CXCR6 (113256784): C-X-C chemokine receptor type 6 [K04191]
- CX3CR1 (113253798): CX3C chemokine receptor 1 [K04192]
- XCR1 (113256526): chemokine XC receptor 1 [K04193]
- PARD3 (113244227): partitioning defective 3 homolog isoform X1 [K04237]
- PRKACA (113247197): cAMP-dependent protein kinase catalytic subunit alpha [K04345; EC 2.7.11.11]
- PRKACB (113254486): cAMP-dependent protein kinase catalytic subunit beta isoform X1 [K04345; EC 2.7.11.11]
- GNG14 (113247141): putative guanine nucleotide-binding protein G(I)/G(S)/G(O) subunit gamma-14 isoform X2 [K04347]
- GNG12 (113254546): guanine nucleotide-binding protein G(I)/G(S)/G(O) subunit gamma-12 [K04347]
- RAP1A (113244427): Ras-related protein Rap-1A [K04353]
- GRB2 (113244637): growth factor receptor-bound protein 2 [K04364]
- BRAF (113265167): serine/threonine-protein kinase B-raf isoform X1 [K04365; EC 2.7.11.1]
- RAF1 (113257190): RAF proto-oncogene serine/threonine-protein kinase isoform X2 [K04366; EC 2.7.11.1]
- MAP2K1 (113240885): dual specificity mitogen-activated protein kinase kinase 1 isoform X1 [K04368; EC 2.7.12.2]
- MAPK1 (113247020): mitogen-activated protein kinase 1 [K04371; EC 2.7.11.24]
- MAPK3 (113267646): LOW QUALITY PROTEIN: mitogen-activated protein kinase 3 [K04371; EC 2.7.11.24]
- RAC1 (113267943): ras-related C3 botulinum toxin substrate 1 isoform X2 [K04392]
- 113265668: cell division control protein 42 homolog [K04393]
- CDC42 (113268543): cell division control protein 42 homolog [K04393]
- PAK1 (113269353): serine/threonine-protein kinase PAK 1 [K04409; EC 2.7.11.1]
- CRKL (113247057): crk-like protein [K04438]
- CRK (113269112): adapter molecule crk isoform X1 [K04438]
- ARRB1 (113269326): beta-arrestin-1 isoform X2 [K04439]
- ARRB2 (113271089): beta-arrestin-2 [K04439]
- JAK2 (113270160): tyrosine-protein kinase JAK2 isoform X1 [K04447; EC 2.7.10.2]
- AKT2 (113243572): RAC-beta serine/threonine-protein kinase isoform X2 [K04456; EC 2.7.11.1]
- AKT3 (113262966): RAC-gamma serine/threonine-protein kinase isoform X1 [K04456; EC 2.7.11.1]
- AKT1 (113267192): RAC-alpha serine/threonine-protein kinase isoform X1 [K04456; EC 2.7.11.1]
- CHUK (113251823): inhibitor of nuclear factor kappa-B kinase subunit alpha isoform X1 [K04467; EC 2.7.11.10]
- RHOA (113256876): transforming protein RhoA [K04513]
- ROCK1 (113253267): rho-associated protein kinase 1 isoform X1 [K04514; EC 2.7.11.39]
- GNB1 (113270618): guanine nucleotide-binding protein G(I)/G(S)/G(T) subunit beta-1 [K04536]
- GNB2 (113267850): guanine nucleotide-binding protein G(I)/G(S)/G(T) subunit beta-2 [K04537]
- GNB4 (113254767): guanine nucleotide-binding protein subunit beta-4 [K04538]
- GNB5 (113269635): guanine nucleotide-binding protein subunit beta-5 isoform X1 [K04539]
- GNG3 (113246953): guanine nucleotide-binding protein G(I)/G(S)/G(O) subunit gamma-3 [K04540]
- GNG4 (113258997): guanine nucleotide-binding protein G(I)/G(S)/G(O) subunit gamma-4 [K04541]
- GNG5 (113254482): guanine nucleotide-binding protein G(I)/G(S)/G(O) subunit gamma-5 [K04542]
- GNG7 (113242789): guanine nucleotide-binding protein G(I)/G(S)/G(O) subunit gamma-7 [K04543]
- GNG8 (113243396): guanine nucleotide-binding protein G(I)/G(S)/G(O) subunit gamma-8 [K04544]
- GNG10 (113260317): guanine nucleotide-binding protein G(I)/G(S)/G(O) subunit gamma-10 [K04545]
- 123000897: guanine nucleotide-binding protein G(I)/G(S)/G(O) subunit gamma-10 [K04545]
- 130543375: guanine nucleotide-binding protein G(I)/G(S)/G(O) subunit gamma-10 [K04545]
- 113260097: guanine nucleotide-binding protein G(I)/G(S)/G(O) subunit gamma-11 [K04546]
- GNG13 (113245403): guanine nucleotide-binding protein G(I)/G(S)/G(O) subunit gamma-13 [K04547]
- GNGT1 (113260088): guanine nucleotide-binding protein G(T) subunit gamma-T1 [K04548]
- GNGT2 (113265599): guanine nucleotide-binding protein G(I)/G(S)/G(O) subunit gamma-T2 [K04549]
- GNAI3 (113244920): guanine nucleotide-binding protein G(i) subunit alpha-3 [K04630]
- GNAI2 (113256902): guanine nucleotide-binding protein G(i) subunit alpha-2 [K04630]
- GNAI1 (113259201): guanine nucleotide-binding protein G(i) subunit alpha-1 [K04630]
- GNAQ (113269831): guanine nucleotide-binding protein G(q) subunit alpha [K04634]
- STAT3 (113265422): signal transducer and activator of transcription 3 isoform X1 [K04692]
- NFKBIA (113266131): NF-kappa-B inhibitor alpha [K04734]
- RELA (113244102): LOW QUALITY PROTEIN: transcription factor p65 [K04735]
- CXCR2 (113250472): C-X-C chemokine receptor type 2 [K05050]
- PF4V1 (113263051): platelet factor 4 variant [K05407]
- 113268946: C-C motif chemokine 3 [K05408]
- 113268947: C-C motif chemokine 3 [K05408]
- 113268948: C-C motif chemokine 3 [K05408]
- CXCL9 (113263257): C-X-C motif chemokine 9 isoform X2 [K05416]
- 113249941: growth-regulated alpha protein-like [K05505]
- 113249943: C-X-C motif chemokine 1/2/3 [K05505]
- 113263276: C-X-C motif chemokine 1/2/3 [K05505]
- 113263277: growth-regulated protein homolog gamma-like isoform X1 [K05505]
- 125280957: C-X-C motif chemokine 1/2/3 [K05505]
- XCL2 (113262624): C motif chemokine [K05507]
- CX3CL1 (113252283): fractalkine [K05508]
- 113268976: C-C motif chemokine 7-like [K05509]
- 113268943: C-C motif chemokine 15-like isoform X1 [K05511]
- CCL19 (113260281): C-C motif chemokine 19 [K05512]
- CCL28 (113260761): C-C motif chemokine 28 [K05513]
- CCL28 (130543702): C-C motif chemokine 28 [K05513]
- CCL1 (113269180): C-C motif chemokine 1 [K05514]
- SRC (113258578): proto-oncogene tyrosine-protein kinase Src [K05704; EC 2.7.10.2]
- PTK2 (113248466): focal adhesion kinase 1 isoform X1 [K05725; EC 2.7.10.2]
- BCAR1 (113252495): breast cancer anti-estrogen resistance protein 1 isoform X2 [K05726]
- VAV1 (113242671): proto-oncogene vav [K05730]
- VAV3 (113244955): guanine nucleotide exchange factor VAV3 isoform X1 [K05730]
- VAV2 (113266577): guanine nucleotide exchange factor VAV2 isoform X1 [K05730]
- WAS (113265921): actin nucleation-promoting factor WAS [K05747]
- PXN (113267036): LOW QUALITY PROTEIN: paxillin [K05760]
- LYN (113268089): tyrosine-protein kinase Lyn isoform X1 [K05854; EC 2.7.10.2]
- PLCB2 (113242038): 1-phosphatidylinositol 4,5-bisphosphate phosphodiesterase beta-2 isoform X1 [K05858; EC 3.1.4.11]
- PLCB3 (113244175): 1-phosphatidylinositol 4,5-bisphosphate phosphodiesterase beta-3 [K05858; EC 3.1.4.11]
- PLCB1 (113258243): 1-phosphatidylinositol 4,5-bisphosphate phosphodiesterase beta-1 isoform X1 [K05858; EC 3.1.4.11]
- PLCB4 (113258346): 1-phosphatidylinositol 4,5-bisphosphate phosphodiesterase beta-4 [K05858; EC 3.1.4.11]
- PLCG2 (113252535): 1-phosphatidylinositol 4,5-bisphosphate phosphodiesterase gamma-2 isoform X1 [K05859; EC 3.1.4.11]
- PTK2B (113269957): LOW QUALITY PROTEIN: protein-tyrosine kinase 2-beta [K05871; EC 2.7.10.2]
- PRKCD (113256975): protein kinase C delta type isoform X1 [K06068; EC 2.7.11.13]
- SHC1 (113245295): SHC-transforming protein 1 isoform X1 [K06279]
- IKBKB (113245546): inhibitor of nuclear factor kappa-B kinase subunit beta isoform X2 [K07209; EC 2.7.11.10]
- IKBKG (113247832): NF-kappa-B essential modulator isoform X1 [K07210]
- ITK (113264017): tyrosine-protein kinase ITK/TSK [K07363; EC 2.7.10.2]
- GNB3 (113257958): guanine nucleotide-binding protein G(I)/G(S)/G(T) subunit beta-3 [K07825]
- GNG2 (113242381): guanine nucleotide-binding protein G(I)/G(S)/G(O) subunit gamma-2 isoform X2 [K07826]
- KRAS (113257792): GTPase KRas isoform X1 [K07827]
- NRAS (113244394): GTPase NRas isoform X2 [K07828]
- RAP1B (113256300): ras-related protein Rap-1b [K07836]
- 123000663: Ras-related protein Rap-1B [K07836]
- RAC2 (113241811): ras-related C3 botulinum toxin substrate 2 [K07860]
- RAC3 (113244670): ras-related C3 botulinum toxin substrate 3 isoform X1 [K07861]
- NCF1 (113267772): neutrophil cytosol factor 1 [K08011]
- ADCY1 (113257705): adenylate cyclase type 1 [K08041; EC 4.6.1.1]
- ADCY2 (113260807): adenylate cyclase type 2 [K08042; EC 4.6.1.1]
- ADCY3 (113270586): adenylate cyclase type 3 [K08043; EC 4.6.1.1]
- ADCY4 (113246056): adenylate cyclase type 4 isoform X1 [K08044; EC 4.6.1.1]
- ADCY5 (113252326): adenylate cyclase type 5 [K08045; EC 4.6.1.1]
- ADCY6 (113257671): adenylate cyclase type 6 isoform X1 [K08046; EC 4.6.1.1]
- ADCY7 (113252223): adenylate cyclase type 7 isoform X1 [K08047; EC 4.6.1.1]
- ADCY8 (113252717): adenylate cyclase type 8 [K08048; EC 4.6.1.1]
- ADCY9 (113270857): adenylate cyclase type 9 [K08049; EC 4.6.1.1]
- GRK4 (113245697): G protein-coupled receptor kinase 4 isoform X1 [K08291; EC 2.7.11.16]
- GRK5 (113251993): G protein-coupled receptor kinase 5 isoform X1 [K08291; EC 2.7.11.16]
- GRK6 (113264153): G protein-coupled receptor kinase 6 isoform X1 [K08291; EC 2.7.11.16]
- GSK3A (113243514): glycogen synthase kinase-3 alpha [K08822; EC 2.7.11.26]
- FGR (113268434): tyrosine-protein kinase Fgr [K08891; EC 2.7.10.2]
- HCK (113258471): tyrosine-protein kinase HCK isoform X1 [K08893; EC 2.7.10.2]
- FOXO3 (113264764): forkhead box protein O3 isoform X1 [K09408]
- CXCL6 (113263278): C-X-C motif chemokine 6 isoform X1 [K10029]
- CXCL8 (113263279): interleukin-8 [K10030]
- CXCL12 (113243131): stromal cell-derived factor 1 isoform X1 [K10031]
- CXCL13 (113263081): C-X-C motif chemokine 13 [K10032]
- CXCL14 (113261492): C-X-C motif chemokine 14 [K10033]
- CXCL16 (113271327): C-X-C motif chemokine 16 [K10035]
- JAK3 (113256691): tyrosine-protein kinase JAK3 [K11218; EC 2.7.10.2]
- STAT1 (113250654): signal transducer and activator of transcription 1-alpha/beta isoform X2 [K11220]
- STAT2 (113256419): signal transducer and activator of transcription 2 isoform X1 [K11221]
- 113265424: signal transducer and activator of transcription 5B isoform X1 [K11224]
- RASGRP2 (113244161): RAS guanyl-releasing protein 2 [K12361]
- PREX1 (113258691): phosphatidylinositol-3,4,5-trisphosphate-dependent Rac exchanger 1 protein [K12365]
- ELMO1 (113262812): engulfment and cell motility protein 1 isoform X1 [K12366]
- DOCK2 (113264075): dedicator of cytokinesis protein 2 isoform X1 [K12367]
- CCL5 (113268951): C-C motif chemokine 5 [K12499]
- CXCL10 (113263254): C-X-C motif chemokine 10 [K12671]
- CXCL11 (113263255): C-X-C motif chemokine 11 [K12672]
- 113268949: C-C motif chemokine 4 [K12964]
- CCL25 (113242633): C-C motif chemokine 25 [K13072]
- 113268978: C-C motif chemokine 2 [K14624]
- CCL20 (113248581): C-C motif chemokine 20 [K14625]
- CCL21 (113260498): C-C motif chemokine 21 [K16062]
- 113268977: C-C motif chemokine 13 [K16595]
- CCL8 (113268975): C-C motif chemokine 8 [K16596]
- CCL27 (113260501): C-C motif chemokine 27 [K16598]
- 113260502: uncharacterized protein LOC113260502 [K16598]
- ROCK2 (113269955): rho-associated protein kinase 2 [K17388; EC 2.7.11.39]
- SHC2 (113242690): SHC-transforming protein 2 isoform X1 [K17447]
- SHC3 (113270120): SHC-transforming protein 3 [K17448]
- SHC4 (113269597): SHC-transforming protein 4 [K17449]
- PRKCZ (113270615): protein kinase C zeta type isoform X1 [K18952; EC 2.7.11.13]
- PRKCB (113267584): protein kinase C beta type isoform X1 [K19662; EC 2.7.11.13]
- CCL17 (113251703): C-C motif chemokine 17 [K21083]
- 113268942: C-C motif chemokine 14-like [K21092]
- CCL16 (113268945): C-C motif chemokine 16 [K21093]
- CCL22 (113252282): C-C motif chemokine 22 isoform X1 [K21095]
- CCL26 (113268003): C-C motif chemokine 26 [K21096]
- CCL24 (113267806): C-C motif chemokine 24 [K21097]
- PIK3CG (113258627): phosphatidylinositol 4,5-bisphosphate 3-kinase catalytic subunit gamma isoform isoform X1 [K21289; EC 2.7.1.153]
- PIK3R6 (113271195): phosphoinositide 3-kinase regulatory subunit 6 [K21290]
- PIK3R5 (113271196): phosphoinositide 3-kinase regulatory subunit 5 isoform X1 [K21290]
